8010 (GEMsforTrophicLevels): Serotonin and melatonin biosynthesis
Organism: Esox lucius
16 reactions and 60 genes.

- O2 + tetrahydrobiopterin + tryptophan → 4alpha-hydroxytetrahydrobiopterin + 5-hydroxy-L-tryptophan in the cytosol. HMR_4537 (EC 1.14.16.4), encoded by tph2 or tph1a.
- 5-hydroxy-L-tryptophan + H+ → CO2 + serotonin in the cytosol. HMR_4545 (EC 4.1.1.28), encoded by ddc. PMID 11513473.
- acetyl-CoA + serotonin → CoA + H+ + N-acetyl-serotonin in the cytosol. HMR_4546 (EC 2.3.1.87), encoded by aanat1 or LOC105013156 or aanat2.
- N-acetyl-serotonin + SAM → H+ + melatonin + SAH in the cytosol. HMR_4547 (EC 2.1.1.4), encoded by asmt.
- 6-hydroxymelatonin + H+ ⇌ hydroxide + melatonin in the cytosol. HMR_4548 (EC 1.14.14.1), encoded by cyp1a or cyp1b1. PMID 12044950.
- hydroxide + melatonin ⇌ melatonin radical in the cytosol. HMR_4552, no gene assigned. PMID 12044950.
- cyclic-3-hydroxymelatonin + H2O ⇌ hydroxide + melatonin radical in the cytosol. HMR_4553, no gene assigned. PMID 12044950.
- 6-hydroxy-1,2,3,4-tetrahydro-beta-carboline + H2O ⇌ formaldehyde + serotonin in the cytosol. HMR_4554, no gene assigned. PMID 8891913.
- H2O + O2 + serotonin → 5-hydroxyindoleacetaldehyde + H+ + H2O2 + NH3 in the cytosol. HMR_4558 (EC 1.4.3.4), encoded by si:ch211-127i16.2 or zgc:66484 or maoa.
- 5-hydroxyindoleacetaldehyde + H2O + NAD+ → 5-hydroxyindoleacetate + 2 H+ + NADH in the cytosol. HMR_4559 (EC 1.2.1.3), encoded by aldh9a1b or aldh3a2b or LOC105012931 or aldh7a1 or LOC105030670 or LOC105019148. PMID 8155713, 8605195.
- 5-hydroxyindoleacetate + SAM → 5-methoxyindoleacetate + H+ + SAH in the cytosol. HMR_4564 (EC 2.1.1.4), encoded by asmt.
- 5-hydroxyindoleacetaldehyde + H2O + O2 → 5-hydroxyindoleacetate + H+ + H2O2 in the cytosol. HMR_4560 (EC 1.2.3.1), encoded by aox6. PMID 11569919, 16143537.
- 5-hydroxyindoleacetaldehyde + H+ + NADPH ⇌ 5-hydroxytryptophol + NADP+ in the cytosol. HMR_4561 (EC 1.1.1.1), encoded by adhfe1 or LOC105023309. PMID 10336614.
- 5-hydroxytryptophol + SAM → 5-methoxytryptophol + H+ + SAH in the cytosol. HMR_4563 (EC 2.1.1.6), encoded by ENSELUG00000004237 or lrrc51 or comta or tomt. PMID 7743212, 11821057.
- 6-hydroxymelatonin-sulfate + H+ ⇌ 6-hydroxymelatonin + sulfite in the cytosol. HMR_4549 (EC 2.8.2.-), encoded by ENSELUG00000000652 or sult5a1 or ENSELUG00000002122 or hs6st3b or ndst1b or ndst3 or ENSELUG00000006794 or ENSELUG00000007147 or LOC117593642 or ENSELUG00000008055 or hs6st2 or ENSELUG00000009754 or gal3st4 or ndst2a or LOC105009118 or chst10 or gal3st2 or ndst1a or usta or LOC105018108 or hs2st1a or si:dkey-121b10.7 or sult4a1 or LOC105030766 or LOC105012906 or sult2st2 or sult2st3 or LOC105020030 or LOC105024384 or hs6st1a or LOC114828774 or LOC105019191 or ENSELUG00000026125 or gal3st3 or ENSELUG00000027644.
- 2 formyl-N-acetyl-5-methoxykynurenamine + H2O2 → CO2 + formate + H+ + 2 N-acetyl-5-methoxykynuramine in the cytosol. HMR_4551, no gene assigned. PMID 12044950.

Genes: tph2, tph1a, ddc, aanat1, LOC105013156, aanat2, asmt, cyp1a, cyp1b1, ENSELUG00000000652, sult5a1, ENSELUG00000002122, hs6st3b, ndst1b, ndst3, ENSELUG00000006794, ENSELUG00000007147, LOC117593642, ENSELUG00000008055, hs6st2, ENSELUG00000009754, gal3st4, ndst2a, LOC105009118, chst10, gal3st2, ndst1a, usta, LOC105018108, hs2st1a, si:dkey-121b10.7, sult4a1, LOC105030766, LOC105012906, sult2st2, sult2st3, LOC105020030, LOC105024384, hs6st1a, LOC114828774, LOC105019191, ENSELUG00000026125, gal3st3, ENSELUG00000027644, si:ch211-127i16.2, zgc:66484, maoa, aldh9a1b, aldh3a2b, LOC105012931, aldh7a1, LOC105030670, LOC105019148, aox6, adhfe1, LOC105023309, ENSELUG00000004237, lrrc51, comta, tomt